XMP biosynthesis via de novo pathway in Thioalkalivibrio versutus

Class: Purine metabolism. Proteins placed by automatic annotation (unreviewed entries).

Sub-pathway: XMP from IMP
Step 1 of 1: IMP dehydrogenase (EC 1.1.1.205). Genes: guaB (TVD_03185, A0A0G3FZM8)
  IMP + NAD(+) + H2O = XMP + NADH + H(+) [RHEA:11708]
